# Naphthalene degradation - Marinibacterium sp. SX1
KEGG pathway masx00626
Organism: Marinibacterium sp. SX1 (Prokaryotes > Bacteria > Alphaproteobacteria > Marinibacterium)
The steps and any description are KEGG's general ones. This genome's genes are matched to them by orthology.
Only part of this genome's gene assignments is listed here.
Class: Metabolism > Xenobiotics biodegradation and metabolism

Reactions
1-Hydroxymethylnaphthalene => 1-Naphthaldehyde. 1-Hydroxymethylnaphthalene + NAD+ <=> 1-Naphthaldehyde + NADH + H+ (R06917, EC 1.1.1.1). Catalysed by S-(hydroxymethyl)glutathione dehydrogenase / alcohol dehydrogenase: ACK3BB_16015.
(2-Naphthyl)methanol => 2-Naphthaldehyde. (2-Naphthyl)methanol + NAD+ <=> 2-Naphthaldehyde + NADH + H+ (R06927, EC 1.1.1.1). Catalysed by S-(hydroxymethyl)glutathione dehydrogenase / alcohol dehydrogenase: ACK3BB_16015.
